Organism: Oryza sativa Japonica Group

Receptors in cell-cell communication lists:
- C7J409: listed by PlantPhoneDB; from orthologs
- Os01g0364100: listed by PlantPhoneDB; from orthologs
- Os02g0111600: listed by PlantPhoneDB; from orthologs
- Os02g0807800: listed by PlantPhoneDB; from orthologs
- Os03g0225700: listed by PlantPhoneDB; from orthologs
- Os06g0170100: listed by PlantPhoneDB; from orthologs
- Os06g0705200: listed by PlantPhoneDB; from orthologs
- Os09g0561600: listed by PlantPhoneDB; from orthologs
- Os09g0562600: listed by PlantPhoneDB; from orthologs
- Q0DJ78: listed by PlantPhoneDB; from orthologs
- Q0J111: listed by PlantPhoneDB; from orthologs
- Q0J4N7: listed by PlantPhoneDB; from orthologs
- Q0J9H6: listed by PlantPhoneDB; from orthologs
- Q5VSC1: listed by PlantPhoneDB; from orthologs
- Q5W6V9: listed by PlantPhoneDB; from orthologs
- Q5Z8A9: listed by PlantPhoneDB; from orthologs
- Q5Z8U0: listed by PlantPhoneDB; from orthologs
- Q653C0: listed by PlantPhoneDB; from orthologs
- Q653D0: listed by PlantPhoneDB; from orthologs
- Q653D1: listed by PlantPhoneDB; from orthologs
- Q6K1S9: listed by PlantPhoneDB; from orthologs
- Q6K4J3: listed by PlantPhoneDB; from orthologs
- Q6Z8Y6: listed by PlantPhoneDB; from orthologs
- Q6ZK05: listed by PlantPhoneDB; from orthologs
- Q6ZK06: listed by PlantPhoneDB; from orthologs
- Q7XKV8: listed by PlantPhoneDB; from orthologs
- Q7XMP2: listed by PlantPhoneDB; from orthologs
- Q84SY9: listed by PlantPhoneDB; from orthologs

Ligand: Q2QVT8